Ascorbate and aldarate metabolism - Beutenbergia cavernae
KEGG pathway bcv00053
Organism: Beutenbergia cavernae (Prokaryotes > Bacteria > Actinomycetota > Beutenbergia)
The steps and any description are KEGG's general ones. This genome's genes are matched to them by orthology.
Class: Metabolism > Carbohydrate metabolism

Reactions
UDP-glucose => UDP-glucuronate. UDP-glucose + H2O + 2 NAD+ <=> UDP-glucuronate + 2 NADH + 2 H+ (R00286, EC 1.1.1.22). Catalysed by UDPglucose 6-dehydrogenase: Bcav_1006, Bcav_1163.
L-Gulonate <=> L-Gulono-1,4-lactone. L-Gulono-1,4-lactone + H2O <=> L-Gulonate (R02933, EC 3.1.1.17). Catalysed by gluconolactonase: Bcav_0231.
L-Ribulose 5-phosphate <=> D-Xylulose 5-phosphate (R05850, EC 5.1.3.4). Catalysed by L-ribulose-5-phosphate 4-epimerase: Bcav_3273.
L-Galactose => L-Galactono-1,4-lactone. L-Galactose + NAD+ <=> L-Galactono-1,4-lactone + NADH + H+ (R07675, EC 1.1.1.122). Catalysed by D-threo-aldose 1-dehydrogenase: Bcav_4072.
D-Glucuronolactone <=> D-Glucarate. D-Glucuronolactone + NAD+ + 2 H2O <=> D-Glucarate + NADH + H+ (R02957, EC 1.2.1.3). Catalysed by aldehyde dehydrogenase (NAD+): Bcav_0209.
D-Glucarate <=> 5-Dehydro-4-deoxy-D-glucarate. D-Glucarate <=> 5-Dehydro-4-deoxy-D-glucarate + H2O (R02752, EC 4.2.1.40). Catalysed by glucarate dehydratase: Bcav_2699.
5-Dehydro-4-deoxy-D-glucarate <=> 2,5-Dioxopentanoate. 5-Dehydro-4-deoxy-D-glucarate <=> 2,5-Dioxopentanoate + H2O + CO2 (R02279, EC 4.2.1.41). Catalysed by 5-dehydro-4-deoxyglucarate dehydratase: Bcav_0788.
2,5-Dioxopentanoate <=> 2-Oxoglutarate. 2,5-Dioxopentanoate + NADP+ + H2O <=> 2-Oxoglutarate + NADPH + H+ (R00264, EC 1.2.1.3). Catalysed by aldehyde dehydrogenase (NAD+): Bcav_0209.
D-Glucarate <=> 2-Dehydro-3-deoxy-D-glucarate. D-Glucarate <=> 2-Dehydro-3-deoxy-D-glucarate + H2O (R08056, EC 4.2.1.40). Catalysed by glucarate dehydratase: Bcav_2699.
2-Dehydro-3-deoxy-L-arabinonate <=> 2,5-Dioxopentanoate. 2-Dehydro-3-deoxy-L-arabinonate <=> 2,5-Dioxopentanoate + H2O (R02278, EC 4.2.1.43). Catalysed by 2-keto-3-deoxy-L-arabinonate dehydratase: Bcav_3940.
D-Galactaro-1,4-lactone <=> 5-Dehydro-4-deoxy-D-glucarate (R10847, EC 5.5.1.27). Catalysed by D-galactarolactone cycloisomerase: Bcav_0644.
2-Dehydro-3-deoxy-D-xylonate <=> 2,5-Dioxopentanoate. 2-Dehydro-3-deoxy-D-xylonate <=> 2,5-Dioxopentanoate + H2O (R09186, EC 4.2.1.141). Catalysed by 2-dehydro-3-deoxy-D-arabinonate dehydratase: Bcav_0314.

Compounds on the reference map, across all species
Pyruvate; 2-Oxoglutarate; UDP-glucose; Ascorbate; GDP-mannose; myo-Inositol; UDP-glucuronate; D-Glucuronate; D-Arabinose; D-Xylulose 5-phosphate; L-Arabinose; D-Galacturonate; 2,5-Dioxopentanoate; L-Arabinonate; D-Tagaturonate; UDP-D-galacturonate; 3-Dehydro-L-gulonate; D-Arabinono-1,4-lactone; 5-Dehydro-4-deoxy-D-glucarate; 2-Dehydro-3-deoxy-L-arabinonate; L-Gulonate; D-Glucarate; D-Arabinonate; D-Galactarate; L-Gulono-1,4-lactone; Monodehydroascorbate; L-Ribulose 5-phosphate; L-Arabinono-1,4-lactone; L-Galactono-1,4-lactone; 2-Hydroxy-3-oxopropanoate; Threonate; L-Galactose; GDP-L-galactose; D-Glucuronolactone; beta-D-Glucuronoside; 3-Dehydro-L-threonate; L-xylo-Hexulonolactone; L-Xylulose 5-phosphate; 2-Dehydro-3-deoxy-D-xylonate; 2-Dehydro-3-deoxy-D-glucarate; 1-Phospho-alpha-D-galacturonate; (4R,5S)-4,5,6-Trihydroxy-2,3-dioxohexanoate; D-Glucuronate 1-phosphate; L-Xylonate; L-Lyxonate; Dehydroascorbate; Dehydro-D-arabinono-1,4-lactone; 3-Dehydro-L-gulonate 6-phosphate; L-Gulose; L-Gulose 1-phosphate; GDP-L-gulose; beta-L-Galactose 1-phosphate; L-Galactonate; L-Ascorbate 6-phosphate; D-Galactaro-1,5-lactone; D-Galactaro-1,4-lactone; L-Galactono-1,5-lactone

Related pathways
Citrate cycle (TCA cycle); Pentose and glucuronate interconversions; Fructose and mannose metabolism; Amino sugar and nucleotide sugar metabolism; Glyoxylate and dicarboxylate metabolism
